nevoid basal cell carcinoma syndrome 2
Mus musculus, Rat Genome Database disease ontology annotations

A nevoid basal cell carcinoma syndrome that has material basis in heterozygous mutation in the SUFU gene on chromosome 10q24.

Identifier: DOID:0070366
Synonyms: basal cell nevus syndrome 2; BCNS2; NBCCS2
Parent terms: is a nevoid basal cell carcinoma syndrome
Evidence codes: ISO sequence orthology

Genes annotated directly (1):
- Sufu (SUFU negative regulator of hedgehog signaling): ISO from OMIM; ISO from ClinVar PMID:12068298
